One subsystem of 2060068.4 (emmamglass/ProbioticsAndWomensHealth), a genome-scale metabolic model of Chimaeribacter coloradensis: 14 reactions and 15 genes.
The model file names no subsystems; reactions are grouped by the subsystem or pathway that their identifiers have in BiGG, VMH, KEGG or MetaCyc, so a group may be only a fragment of its pathway.
Identifiers like serm:CLM71_05320 are KEGG genes, often of other species, which seem to stand in for this genome's matching genes.

- 10-Formyltetrahydrofolate + H+ <=> 5-10-Methenyltetrahydrofolate + H2O in the cytosol. Methenyltetrahydrofolate Cyclohydrolase (EC 3.5.4.9), encoded by serm:CLM71_05320.
- NADPH + 5-10-Methenyltetrahydrofolate <=> NADP + 5-10-Methylenetetrahydrofolate in the cytosol. Methylenetetrahydrofolate Dehydrogenase (Nadp+) (EC 1.5.1.5), encoded by serm:CLM71_05320.
- NADH + H+ + 5-10-Methylenetetrahydrofolate <=> NAD + 5-Methyltetrahydrofolate in the cytosol. 5-Methyltetrahydrofolate:Nad+ Oxidoreductase (EC 1.5.1.20), encoded by mint:C7M51_03258 or bbar:RHAL1_02630.
- NADPH + H+ + 5-10-Methylenetetrahydrofolate <=> NADP + 5-Methyltetrahydrofolate in the cytosol. 5,10-methylenetetrahydrofolate reductase (FADH)-(NADP) (EC 1.5.1.20), encoded by mint:C7M51_03258 or bbar:RHAL1_02630.
- 2 H+ + Tetrahydrofolate + N-Formyl-GAR <=> GAR + H2O + 5-10-Methenyltetrahydrofolate in the cytosol. N2-Formyl-N1-(5-phospho-D-ribosyl)glycinamide formyltransferase (EC 2.1.2.2), encoded by sfw:WN53_00365 or serf:L085_14700.
- L-Methionyl-tRNA + 10-Formyltetrahydrofolate <=> N-Formylmethionyl-tRNA + H+ + Tetrahydrofolate in the cytosol. 10-Formyltetrahydrofolate:L-methionyl-tRNA N-formyltransferase (EC 2.1.2.9), encoded by tmr:Tmar_0918 or yru:BD65_2240 or para:BTO02_28405.
- Folate + 2 NADPH + 2 H+ <=> 2 NADP + Tetrahydrofolate in the cytosol. 5,6,7,8-Tetrahydrofolate:Nadp+ Oxidoreductase (EC 1.5.1.3), encoded by ssur:ATE40_000160 or this:HZT40_08735.
- NADP + Tetrahydrofolate <=> NADPH + H+ + Dihydrofolate in the cytosol. 5,6,7,8-tetrahydrofolate:NADP+ oxidoreductase (EC 1.5.1.3), encoded by ssur:ATE40_000160 or this:HZT40_08735.
- NAD + Dihydrofolate <=> NADH + H+ + Folate in the cytosol. Dihydrofolate:NAD+ oxidoreductase (EC 1.5.1.3), encoded by ssur:ATE40_000160 or this:HZT40_08735.
- 2 NAD + Tetrahydrofolate <=> 2 NADH + 2 H+ + Folate in the cytosol. 5,6,7,8-Tetrahydrofolate:NAD+ oxidoreductase (EC 1.5.1.3), encoded by ssur:ATE40_000160 or this:HZT40_08735.
- NADP + Dihydrofolate <=> NADPH + H+ + Folate in the cytosol. Dihydrofolate:NADP+ oxidoreductase (EC 1.5.1.3), encoded by ssur:ATE40_000160 or this:HZT40_08735.
- NADH + H+ + Dihydrofolate <=> NAD + Tetrahydrofolate in the cytosol. 5,6,7,8-Tetrahydrofolate:NAD+ oxidoreductase (EC 1.5.1.3), encoded by ssur:ATE40_000160 or this:HZT40_08735.
- 5-Formyltetrahydrofolate + ATP => ADP + Phosphate + 5-10-Methenyltetrahydrofolate in the cytosol. 5-Formyltetrahydrofolate Cyclo-Ligase (EC 6.3.3.2), encoded by thef:E1B22_06155 or lcn:C270_04450 or slq:M495_20480.
- H+ + 5-Formyltetrahydrofolate => H2O + 5-10-Methenyltetrahydrofolate in the cytosol. RXN-6321 (EC 2.1.2.10), encoded by msd:MYSTI_06963 or smac:SMDB11_3312.

Genes: serm:CLM71_05320, tmr:Tmar_0918, yru:BD65_2240, para:BTO02_28405, ssur:ATE40_000160, this:HZT40_08735, sfw:WN53_00365, serf:L085_14700, mint:C7M51_03258, bbar:RHAL1_02630, thef:E1B22_06155, lcn:C270_04450, slq:M495_20480, msd:MYSTI_06963, smac:SMDB11_3312

Subsystem: One carbon pool by folate